# Protein biosynthesis > organelle machinery > mitochondrial ribosome > large ribosomal subunit proteome > component mtRPL10 or psRPL10

Organism: Salvia bowleyana
Source: MapMan bin assignment (PLAZA 5.0)

Genes assigned to this bin (1):
- SalBow4G3080

Identifier: 17.7.1.1.10
Parent bin: Protein biosynthesis > organelle machinery > mitochondrial ribosome > large ribosomal subunit proteome
